Mismatch repair - Serratia marcescens WW4
KEGG pathway smw03430
Organism: Serratia marcescens WW4 (Prokaryotes > Bacteria > Enterobacteria > Serratia)
Projected from a reference pathway through KEGG orthologs, so not all of it need apply to this organism.
Class: Genetic Information Processing > Replication and repair

DNA mismatch repair (MMR) is a highly conserved biological pathway that plays a key role in maintaining genomic stability. MMR corrects DNA mismatches generated during DNA replication, thereby preventing mutations from becoming permanent in dividing cells. MMR also suppresses homologous recombination and was recently shown to play a role in DNA damage signaling. Defects in MMR are associated with genome-wide instability, predisposition to certain types of cancer including HNPCC, resistance to certain chemotherapeutic agents, and abnormalities in meiosis and sterility in mammalian systems. The Escherichia coli MMR pathway has been extensively studied and is well characterized. In E. coli, the mismatch-activated MutS-MutL-ATP complex licenses MutH to incise the nearest unmethylated GATC sequence. UvrD and an exonuclease generate a gap. This gap is filled by pol III and DNA ligase. The GATC sites are then methylated by Dam. Several human MMR proteins have been identified based on their homology to E. coli MMR proteins. These include human homologs of MutS and MutL. Although E. coli MutS and MutL proteins are homodimers, human MutS and MutL homologs are heterodimers. The role of hemimethylated dGATC sites as a signal for strand discrimination is not conserved from E. coli to human. Human MMR is presumed to be nick-directed in vivo, and is thought to discriminate daughter and template strands using a strand-specific nick.

Genes
mutS (SMWW4_v1c08120): methyl-directed mismatch repair protein [K03555]
mutL (SMWW4_v1c03710): methyl-directed mismatch repair protein [K03572]
mutH (SMWW4_v1c39460): methyl-directed mismatch repair protein [K03573]
uvrD (SMWW4_v1c01950): DNA-dependent ATPase I and helicase II [K03657; EC 5.6.2.4]
sbcB (SMWW4_v1c33090): exonuclease I [K01141; EC 3.1.11.1]
xseA (SMWW4_v1c37060): exonuclease VII, large subunit [K03601; EC 3.1.11.6]
xseB (SMWW4_v1c10230): exonuclease VII small subunit [K03602; EC 3.1.11.6]
exoX (SMWW4_v1c18980): DNA exonuclease X [K10857; EC 3.1.11.-]
recJ (SMWW4_v1c40000): ssDNA exonuclease, 5' --> 3'-specific [K07462; EC 3.1.-.-]
ssb (SMWW4_v1c44080): single-stranded DNA-binding protein [K03111]
dnaE (SMWW4_v1c38940): DNA polymerase III alpha subunit [K02337; EC 2.7.7.7]
dnaN (SMWW4_v1c00330): DNA polymerase III, beta subunit [K02338; EC 2.7.7.7]
dnaX (SMWW4_v1c10740): DNA polymerase III subunits gamma and tau [K02343; EC 2.7.7.7]
holA (SMWW4_v1c11730): DNA polymerase III, delta subunit [K02340; EC 2.7.7.7]
holB (SMWW4_v1c18710): DNA polymerase III, delta prime subunit [K02341; EC 2.7.7.7]
dnaQ (SMWW4_v1c08600): DNA polymerase III epsilon subunit [K02342; EC 2.7.7.7]
SMWW4_v1c33080: hypothetical protein [K02345; EC 2.7.7.7]
holC (SMWW4_v1c04930): DNA polymerase III, chi subunit [K02339; EC 2.7.7.7]
holD (SMWW4_v1c06410): DNA polymerase III, psi subunit [K02344; EC 2.7.7.7]
ligA (SMWW4_v1c35550): DNA ligase, NAD(+)-dependent [K01972; EC 6.5.1.2]
dam (SMWW4_v1c45560): DNA adenine methyltransferase [K06223; EC 2.1.1.72]
